DTDP-L-rhamnose biosynthesis in Nostoc flagelliforme CCNUN1

Class: Carbohydrate biosynthesis. Proteins placed by automatic annotation (unreviewed entries).

Member: dTDP-4-dehydrorhamnose 3,5-epimerase (EC 5.1.3.13). Genes: COO91_02149 (A0A2K8SL86), COO91_06401 (A0A2K8SY61)
  dTDP-4-dehydro-6-deoxy-alpha-D-glucose = dTDP-4-dehydro-beta-L-rhamnose [RHEA:16969]
Other members. Genes: COO91_03925 (A0A2K8SRC5), COO91_06400 (A0A2K8SY65), COO91_07512 (A0A2K8T184)
